A KEGG organism pathway
Organism: Aricia agestis (brown argus) (Eukaryotes > Animals > Insects > Lepidoptera)
Projected from a reference pathway through KEGG orthologs, so not all of it need apply to this organism.

Genes:
  Iswi (121728742): chromatin-remodeling complex ATPase chain Iswi isoform X1 [K11654; EC 5.6.2.-]
  Acf (121726688): bromodomain adjacent to zinc finger domain protein 1A isoform X1 [K11655]
  121739961: uncharacterized protein LOC121739961 isoform X1 [K26167]
  Chrac-16 (121730567): chromatin accessibility complex 16kD protein [K11656]
  Chrac-14 (121738027): DNA polymerase epsilon subunit 3 [K02326; EC 2.7.7.7]
  121734976: uncharacterized protein LOC121734976 isoform X1 [K11657]
  E(bx) (121732146): nucleosome-remodeling factor subunit NURF301 [K11728]
  Caf1-55 (121735374): chromatin assembly factor 1 p55 subunit [K10752]
  121739687: uncharacterized protein LOC121739687 [K23406]
  121738778: chromatin complexes subunit BAP18-like isoform X1 [K23406]
  Nurf-38 (121726795): inorganic pyrophosphatase [K11726; EC 3.6.1.1]
  dikar (121738574): myb-like protein X [K25830]
  Mi-2 (121731464): chromodomain-helicase-DNA-binding protein Mi-2 homolog [K11643; EC 5.6.2.-]
  HDAC1 (121739011): histone deacetylase HDAC1 [K06067; EC 3.5.1.98]
  MBD-like (121734130): methyl-CpG-binding domain protein 3 isoform X1 [K11590]
  MTA1-like (121726020): metastasis-associated protein MTA3 [K11660]
  simj (121727652): transcriptional repressor p66-alpha isoform X1 [K23194]
  brm (121729794): ATP-dependent helicase brm [K11647; EC 5.6.2.-]
  Snr1 (121728153): SWI/SNF-related matrix-associated actin-dependent regulator of chromatin subfamily B member 1-A [K11648]
  mor (121735911): SWI/SNF complex subunit SMARCC2 isoform X1 [K11649]
  Bap60 (121731820): brahma-associated protein of 60 kDa [K11650]
  Bap111 (121725934): SWI/SNF-related matrix-associated actin-dependent regulator of chromatin subfamily E member 1 isoform X1 [K11651]
  121732823: actin-5C [K05692]
  121732832: actin, cytoplasmic A3a [K05692]
  Bap55 (121735053): actin-like protein 6A [K11652]
  BCL7-like (121731785): B-cell CLL/lymphoma 7 protein family member A [K25605]
  osa (121736137): trithorax group protein osa isoform X1 [K11653]
  d4 (121730321): zinc finger protein ubi-d4 A isoform X1 [K13196]
  Bap170 (121726209): AT-rich interactive domain-containing protein 2 [K11765]
  polybromo (121737597): protein polybromo-1 isoform X1 [K11757]
  121730608: bromodomain-containing protein 7-like isoform X1 [K11723]
  Ino80 (121735794): chromatin-remodeling ATPase INO80 [K11665; EC 5.6.2.-]
  121731608: INO80 complex subunit B [K11666]
  121732797: INO80 complex subunit C [K11667]
  121726487: uncharacterized protein LOC121726487 [K11668]
  121732956: INO80 complex subunit E [K11669]
  121734577: nuclear factor related to kappa-B-binding protein isoform X1 [K11671]
  Rcd5 (121730394): microspherule protein 1 [K11674]
  Uch-L5 (121738553): ubiquitin carboxyl-terminal hydrolase isozyme L5 [K05610; EC 3.4.19.12]
  pont (121731030): ruvB-like helicase 1 [K04499; EC 5.6.2.4]
  rept (121736643): ruvB-like 2 [K11338; EC 5.6.2.3]
  Arp5 (121735571): actin-related protein 5 isoform X1 [K11672]
  Arp8 (121729383): actin-related protein 8 [K11673]
  PHO (121727021): transcriptional repressor protein YY1-like isoform X1 [K09201]
  121732273: non-histone protein 10 [K11680]
  dom (121732064): helicase domino [K11661; EC 5.6.2.-]
  DMAP1 (121737582): DNA methyltransferase 1-associated protein 1 [K11324]
  Gas41 (121731974): YEATS domain-containing protein 4 [K11341]
  YL-1 (121740427): vacuolar protein sorting-associated protein 72 homolog [K11664]
  His2Av (121725782): histone H2A.V [K11251]
  121739604: histone H2A-beta, sperm-like [K11251]
  121725615: histone H2A [K11251]
  121725617: histone H2A [K11251]
  121725618: histone H2A [K11251]
  121725619: histone H2A [K11251]
  Arp6 (121740004): actin-related protein 6 [K11662]
  121735506: zinc finger HIT domain-containing protein 1 [K11663]
  Nipped-A (121737678): transcription-associated protein 1 isoform X1 [K08874]
  MRG15 (121734121): mortality factor 4-like protein 1 [K11339]
  MrgBP (121739800): MRG/MORF4L-binding protein [K11343]
  Brd8 (121736350): bromodomain-containing protein 8 isoform X1 [K11321]
  Ing3 (121735385): inhibitor of growth protein 3 [K11319]
  E(Pc) (121740009): uncharacterized protein LOC121740009 isoform X1 [K11322]
  Eaf6 (121731412): chromatin modification-related protein MEAF6 [K11344]
  Tip60 (121734599): histone acetyltransferase Tip60 isoform X1 [K11304; EC 2.3.1.48]

This pathway is ATP-dependent chromatin remodeling - Aricia agestis (brown argus).
KEGG pathway aage03082
Class: Genetic Information Processing > Chromosome
